A KEGG organism pathway
Organism: Corynebacterium comes (Prokaryotes > Bacteria > Actinomycetota > Corynebacterium)
The steps and any description are KEGG's general ones. This genome's genes are matched to them by orthology.

[Genes]
- rng (CETAM_10125): Ribonuclease G [K08300; EC 3.1.26.12]
- eno (CETAM_04175): Enolase [K01689; EC 4.2.1.11]
- pnp (CETAM_08020): Polyribonucleotide nucleotidyltransferase [K00962; EC 2.7.7.8]
- deaD (CETAM_05190): ATP-dependent RNA helicase DeaD [K05592; EC 5.6.2.7]
- recQ (CETAM_03925): ATP-dependent DNA helicase RecQ [K03654; EC 5.6.2.4]
- CETAM_05425: hypothetical protein [K03628]
- CETAM_07985: Putative ribonuclease J [K12574; EC 3.1.-.-]
- dnaK (CETAM_12125): Chaperone protein DnaK [K04043]
- groL1 (CETAM_02650): 60 kDa chaperonin 1 [K04077; EC 5.6.1.7]
- groL2 (CETAM_11705): 60 kDa chaperonin 1 [K04077; EC 5.6.1.7]
- CETAM_03980: Polyphosphate kinase 2 (PPK2) [K22468; EC 2.7.4.34]
- CETAM_11690: Polyphosphate kinase 2 (PPK2) [K22468; EC 2.7.4.34]
- cca (CETAM_13195): CCA-adding enzyme [K00970; EC 2.7.7.19]

This pathway is RNA degradation - Corynebacterium comes.
KEGG pathway ccoe03018
Class: Genetic Information Processing > Folding, sorting and degradation

The correct processing, quality control and turnover of cellular RNA molecules are critical to many aspects in the expression of genetic information. In eukaryotes, two major pathways of mRNA decay exist and both pathways are initiated by poly(A) shortening of the mRNA. In the 5' to 3' pathway, this is followed by decapping which then permits the 5' to 3' exonucleolytic degradation of transcripts. In the 3' to 5' pathway, the exosome, a large multisubunit complex, plays a key role. The exosome exists in archaeal cells, too. In bacteria, endoribonuclease E, a key enzyme involved in RNA decay and processing, organizes a protein complex called degradosome. RNase E or R interacts with the phosphate-dependent exoribonuclease polynucleotide phosphorylase, DEAD-box helicases, and additional factors in the RNA-degrading complex.
